Endocytosis - Alternaria alternata
KEGG pathway aalt04144
Organism: Alternaria alternata (Eukaryotes > Fungi > Ascomycetes > Dothideomycetes)
The steps and any description are KEGG's general ones. This genome's genes are matched to them by orthology.
Class: Cellular Processes > Transport and catabolism

## Interactions and regulation (reference wiring, genes placed by orthology)
- Key: -> activation, -| inhibition, => induced expression, =| repressed expression, --- binding, -+- dissociation, ..> indirect effect, -/- lost interaction, ... state change.
- CC77DRAFT_1071559 [VPS45] --- CC77DRAFT_938560 [RBSN]
- CC77DRAFT_992155 [CHMP5] --- CC77DRAFT_1016616 [VPS4]
- CC77DRAFT_1016616 [VPS4] --- CC77DRAFT_1019643 [VTA1]
- CC77DRAFT_92227 [CHMP7] --- CC77DRAFT_1027908 [CHMP4A_B]
- CC77DRAFT_1027908 [CHMP4A_B] --- CC77DRAFT_1022580 [PDCD6IP]
- CC77DRAFT_928997 [CHMP1] --- the complex of CC77DRAFT_1016616 [VPS4] + CC77DRAFT_1019643 [VTA1]; CC77DRAFT_1011180 [CHMP2A]
- CC77DRAFT_1022241 [HGS] --- CC77DRAFT_972752 [STAM]

## Genes
- CC77DRAFT_941678: ARF/SAR superfamily [K07941]
- CC77DRAFT_618007: SAICAR synthase-like protein [K00889; EC 2.7.1.68]
- CC77DRAFT_1042505: phospholipase D/nuclease [K01115; EC 3.1.4.4]
- CC77DRAFT_1095859: phospholipase D/nuclease [K01115; EC 3.1.4.4]
- CC77DRAFT_297676: phospholipase [K01115; EC 3.1.4.4]
- CC77DRAFT_861201: clathrin heavy chain [K04646]
- CC77DRAFT_971585: Adaptor protein complex AP-2 alpha subunit [K11824]
- CC77DRAFT_1017016: Adaptor protein complex beta subunit [K11825]
- CC77DRAFT_961963: clathrin adaptor, mu subunit [K11826]
- CC77DRAFT_1025511: Adaptor protein complex sigma subunit [K11827]
- CC77DRAFT_1029812: BAR-domain-containing protein [K12562]
- CC77DRAFT_35265: SH3 domain signaling protein [K12562]
- CC77DRAFT_1031005: ENTH-domain-containing protein [K12471]
- CC77DRAFT_284748: ENTH-domain-containing protein [K12471]
- CC77DRAFT_258915: hypothetical protein [K12472]
- CC77DRAFT_1066182: hypothetical protein [K19366]
- CC77DRAFT_222831: HECT-domain-containing protein [K10591; EC 2.3.2.26]
- CC77DRAFT_301881: WH1-domain-containing protein [K23612]
- CC77DRAFT_1022874: Actin/actin-like protein [K17260]
- CC77DRAFT_950822: Actin/actin-like protein [K18584]
- CC77DRAFT_934234: actin-related protein 2/3 complex, subunit 1 [K05757]
- CC77DRAFT_1019536: P34-Arc-domain-containing protein [K05758]
- CC77DRAFT_1062316: ARP2/3 complex, 21 kDa p21-Arc subunit [K05756]
- CC77DRAFT_1057086: actin-related protein 2/3 complex subunit 4 [K05755]
- CC77DRAFT_950518: Arp2/3 complex 16 kDa subunit ARPC5 [K05754]
- CC77DRAFT_1019642: heat shock protein-like protein [K03283]
- CC77DRAFT_74722: heat shock protein 70 [K03283]
- CC77DRAFT_972732: F-actin-capping protein subunit alpha [K10364]
- CC77DRAFT_1030404: F-actin capping protein, beta subunit [K10365]
- CC77DRAFT_232341: retrograde transporter [K18467]
- CC77DRAFT_1067580: vacuolar protein sorting-associated protein 26B-A [K18466]
- CC77DRAFT_981351: vacuolar protein sorting-associated protein 35 [K18468]
- CC77DRAFT_1015049: Phox-like protein [K17918]
- CC77DRAFT_939710: ubiquitin carboxyl-terminal hydrolase 2 [K11839; EC 3.4.19.12]
- CC77DRAFT_523094: hypothetical protein [K11866; EC 3.4.19.12]
- CC77DRAFT_1017948: hypothetical protein [K07897; EC 3.6.5.2]
- CC77DRAFT_1022241: ubiquitin binding protein [K12182]
- CC77DRAFT_972752: hypothetical protein [K04705]
- CC77DRAFT_1039280: UEV-domain-containing protein [K12183]
- CC77DRAFT_1025345: vacuolar protein sorting-associated protein 28 [K12184]
- CC77DRAFT_626806: vacuolar-sorting protein SNF8 [K12188]
- CC77DRAFT_1091149: Vps36-domain-containing protein [K12190]
- CC77DRAFT_1019022: ESCRT-II complex, vps25 subunit [K12189]
- CC77DRAFT_936172: Snf7-domain-containing protein [K12195]
- CC77DRAFT_1027908: hypothetical protein [K12194]
- CC77DRAFT_1093736: hypothetical protein [K12193]
- CC77DRAFT_1011180: Snf7-domain-containing protein [K12191]
- CC77DRAFT_92227: hypothetical protein [K15053]
- CC77DRAFT_1016616: vacuolar protein sorting-associated protein-like protein VPS4 [K12196]
- CC77DRAFT_1019643: DUF605-domain-containing protein [K12199]
- CC77DRAFT_928997: charged multivesicular body protein-like protein [K12197]
- CC77DRAFT_992155: charged multivesicular body protein 5 [K12198]
- CC77DRAFT_1018738: DUF292-domain-containing protein [K19476]
- CC77DRAFT_1022580: BRO1-domain-containing protein [K12200]
- CC77DRAFT_1055857: hypothetical protein [K17917]
- CC77DRAFT_1022333: GTP-binding protein rho1 precursor [K04513]
- CC77DRAFT_928406: P-loop containing nucleoside triphosphate hydrolase protein [K04513]
- CC77DRAFT_935764: P-loop containing nucleoside triphosphate hydrolase protein [K04513]
- CC77DRAFT_948427: ras-domain-containing protein [K07888]
- CC77DRAFT_938560: hypothetical protein [K12481]
- CC77DRAFT_1071559: vacuolar protein sorting-associated protein 45 [K12479]
- CC77DRAFT_1039990: hypothetical protein [K17919]
- CC77DRAFT_648484: ras-domain-containing protein [K07901]
- CC77DRAFT_1062396: ras-domain-containing protein [K07904]
- CC77DRAFT_27800: hypothetical protein [K04393]
- CC77DRAFT_81727: ArfGap-domain-containing protein [K12486]
- CC77DRAFT_950047: centaurin-beta-2 [K12488]
- CC77DRAFT_1015755: ArfGap-domain-containing protein [K12492]
- CC77DRAFT_1028964: arf GTPase activating protein [K12493]
- CC77DRAFT_1021496: hypothetical protein [K18442]
- CC77DRAFT_963161: cytohesin-2 [K18443]
- CC77DRAFT_776127: ARF/SAR superfamily [K07937]
